A KEGG organism pathway
Organism: Campylobacter jejuni subsp. jejuni NCTC 11168 = ATCC 700819 (Prokaryotes > Bacteria > Campylobacterota > Campylobacter)
Projected from a reference pathway through KEGG orthologs, so not all of it need apply to this organism.

Reactions:
- UDP-glucose <=> UDP-glucuronate. UDP-glucose + H2O + 2 NAD+ <=> UDP-glucuronate + 2 NADH + 2 H+ (R00286, EC 1.1.1.22). Catalysed by UDPglucose 6-dehydrogenase: kfiD (Cj1441c).
- D-Glucose 1-phosphate => UDP-glucose. UTP + D-Glucose 1-phosphate <=> Diphosphate + UDP-glucose (R00289, EC 2.7.7.9). Catalysed by UTP--glucose-1-phosphate uridylyltransferase: galU (Cj1536c).
- D-Ribulose 5-phosphate <=> D-Xylulose 5-phosphate (R01529, EC 5.1.3.1). Catalysed by ribulose-phosphate 3-epimerase: rep (Cj0451).

The pathway described above: Pentose and glucuronate interconversions - Campylobacter jejuni subsp. jejuni NCTC 11168 = ATCC 700819
KEGG pathway cje00040
Class: Metabolism > Carbohydrate metabolism
